Fatty acids biosynthesis in Ndongobacter massiliensis Marseille-P3170T

Genome GCF_900120375.1 (Tissierellia); 6 of 15 orthologous groups present.

- FabG, 3-oxoacyl-[acyl-carrier-protein] reductase (COG1028; EC 1.1.1.100): BQ7385_RS04640 (WP_072514473.1, 253 aa), BQ7385_RS06570 (WP_072515252.1, 254 aa), BQ7385_RS07540 (WP_072514931.1, 277 aa), BQ7385_RS08545 (WP_072515102.1, 254 aa)
- PaaJ, Acetyl-CoA acetyltransferase (COG0183; EC 2.3.1.9): BQ7385_RS01700 (WP_072513951.1, 393 aa)
- FadB, 3-hydroxyacyl-CoA dehydrogenase (COG1250; EC 1.1.1.35): BQ7385_RS01710 (WP_072513953.1, 277 aa)
- CaiD, Enoyl-CoA hydratase/carnithine racemase (COG1024; EC 4.2.1.17;EC 4.2.1.149): BQ7385_RS01705 (WP_072513952.1, 259 aa)
- CaiA, Acyl-CoA dehydrogenase (COG1960; EC 1.3.99.-): BQ7385_RS01715 (WP_072513954.1, 379 aa), BQ7385_RS02480 (WP_072515195.1, 642 aa)
- AcpP, Acyl carrier protein (COG0236): BQ7385_RS03855 (WP_072514332.1, 77 aa)
Not found in this genome: AccA (COG0825), AccB (COG0511), AccC (COG0439), AccD (COG0777), FabD (COG0331), FabH (COG0332), FabA (COG0764), FabI (COG0623), FabB (COG0304)
